External stimuli response > pathogen > defense mechanisms > systemic acquired resistance (SAR) > regulatory protein (NPR1)
Fragaria vesca, MapMan bin assignment (PLAZA 5.0)

Identifier: 26.9.3.1.1
Parent bin: External stimuli response > pathogen > defense mechanisms > systemic acquired resistance (SAR)

Genes assigned to this bin (1):
- FvH4_1g07810
